# Pentose phosphate pathway - Rhizobium phaseoli
KEGG pathway rpha00030
Organism: Rhizobium phaseoli (Prokaryotes > Bacteria > Alphaproteobacteria > Rhizobium)
The steps and any description are KEGG's general ones. This genome's genes are matched to them by orthology.
Class: Metabolism > Carbohydrate metabolism

The pentose phosphate pathway is a process of glucose turnover that produces NADPH as reducing equivalents and pentoses as essential parts of nucleotides. There are two different phases in the pathway. One is irreversible oxidative phase in which glucose-6P is converted to ribulose-5P by oxidative decarboxylation, and NADPH is generated. The other is reversible non-oxidative phase in which phosphorylated sugars are interconverted to generate xylulose-5P, ribulose-5P, and ribose-5P. Phosphoribosyl pyrophosphate (PRPP) formed from ribose-5P is an activated compound used in the biosynthesis of histidine and purine/pyrimidine nucleotides. This pathway map also shows the Entner-Doudoroff pathway where 6-P-gluconate is dehydrated and then cleaved into pyruvate and glyceraldehyde-3P.

## Pentose phosphate pathway (Pentose phosphate cycle) (module M00004, complete in this genome)
1. beta-D-Glucose 6-phosphate => D-Glucono-1,5-lactone 6-phosphate. beta-D-Glucose 6-phosphate + NADP+ <=> D-Glucono-1,5-lactone 6-phosphate + NADPH + H+ (R02736, EC 1.1.1.363, 1.1.1.49). Catalysed by glucose-6-phosphate 1-dehydrogenase: zwf-2 (AMC79_CH01231), zwf-1 (AMC79_CH00750). Alternatively: beta-D-Glucose 6-phosphate + NAD+ <=> D-Glucono-1,5-lactone 6-phosphate + NADH + H+ (R10907, EC 1.1.1.363). Catalysed by glucose-6-phosphate 1-dehydrogenase: zwf-2, zwf-1.
2. D-Glucono-1,5-lactone 6-phosphate => 6-Phospho-D-gluconate. D-Glucono-1,5-lactone 6-phosphate + H2O <=> 6-Phospho-D-gluconate (R02035, EC 3.1.1.31). Catalysed by 6-phosphogluconolactonase: pgl (AMC79_CH00749).
3. 6-Phospho-D-gluconate => D-Ribulose 5-phosphate. 6-Phospho-D-gluconate + NADP+ <=> D-Ribulose 5-phosphate + CO2 + NADPH + H+ (R01528, EC 1.1.1.44). Catalysed by 6-phosphogluconate dehydrogenase: gnd (AMC79_CH02597), AMC79_CH03653. Alternatively: 6-Phospho-D-gluconate + NAD+ <=> D-Ribulose 5-phosphate + CO2 + NADH + H+ (R10221, EC 1.1.1.343). Catalysed by 6-phosphogluconate dehydrogenase: gnd, AMC79_CH03653.
4. D-Ribulose 5-phosphate <=> D-Xylulose 5-phosphate (R01529, EC 5.1.3.1). Catalysed by ribulose-phosphate 3-epimerase: rpe (AMC79_CH02410).
5. From the product of step 3: D-Ribulose 5-phosphate <=> D-Ribose 5-phosphate. D-Ribose 5-phosphate <=> D-Ribulose 5-phosphate (R01056, EC 5.3.1.6). Catalysed by ribose 5-phosphate isomerase A: rpiA (AMC79_CH02503).
6. D-Ribose 5-phosphate + D-Xylulose 5-phosphate <=> Sedoheptulose 7-phosphate + D-Glyceraldehyde 3-phosphate. Sedoheptulose 7-phosphate + D-Glyceraldehyde 3-phosphate <=> D-Ribose 5-phosphate + D-Xylulose 5-phosphate (R01641, EC 2.2.1.1). Catalysed by transketolase: AMC79_CH02524, AMC79_CH02525, cbbT (AMC79_CH03662), AMC79_PD00768, AMC79_PD00769.
7. Sedoheptulose 7-phosphate + D-Glyceraldehyde 3-phosphate <=> D-Erythrose 4-phosphate + D-Fructose 6-phosphate (R08575, EC 2.2.1.2). Catalysed by transaldolase: tal (AMC79_CH03857).
8. D-Erythrose 4-phosphate + D-Xylulose 5-phosphate <=> D-Fructose 6-phosphate + D-Glyceraldehyde 3-phosphate. D-Fructose 6-phosphate + D-Glyceraldehyde 3-phosphate <=> D-Erythrose 4-phosphate + D-Xylulose 5-phosphate (R01067, EC 2.2.1.1). Catalysed by transketolase: AMC79_CH02524, AMC79_CH02525, cbbT, AMC79_PD00768, AMC79_PD00769.
9. D-Fructose 6-phosphate <=> alpha-D-Glucose 6-phosphate. alpha-D-Glucose 6-phosphate <=> D-Fructose 6-phosphate (R13199, EC 5.3.1.9). Catalysed by glucose-6-phosphate isomerase: pgi (AMC79_CH00516).
10. alpha-D-Glucose 6-phosphate <=> beta-D-Glucose 6-phosphate (R02739, EC 5.3.1.9). Catalysed by glucose-6-phosphate isomerase: pgi.

## Entner-Doudoroff pathway, glucose-6P => glyceraldehyde-3P + pyruvate (module M00008, complete in this genome)
1. beta-D-Glucose 6-phosphate => D-Glucono-1,5-lactone 6-phosphate. Reaction R02736 (zwf-2, zwf-1), as in step 1 of module M00004.
2. D-Glucono-1,5-lactone 6-phosphate => 6-Phospho-D-gluconate. Reaction R02035 (pgl), as in step 2 of module M00004.
3. 6-Phospho-D-gluconate => 2-Dehydro-3-deoxy-6-phospho-D-gluconate. 6-Phospho-D-gluconate <=> 2-Dehydro-3-deoxy-6-phospho-D-gluconate + H2O (R02036, EC 4.2.1.12). Catalysed by phosphogluconate dehydratase: edd (AMC79_CH00748).
4. 2-Dehydro-3-deoxy-6-phospho-D-gluconate <=> D-Glyceraldehyde 3-phosphate + Pyruvate (R05605, EC 4.1.2.14). Catalysed by 2-dehydro-3-deoxyphosphogluconate aldolase / (4S)-4-hydroxy-2-oxoglutarate aldolase: eda (AMC79_CH03823).

## Further reactions
- D-Fructose 1,6-bisphosphate <=> D-Glyceraldehyde 3-phosphate. D-Fructose 1,6-bisphosphate <=> Glycerone phosphate + D-Glyceraldehyde 3-phosphate (R01068, EC 4.1.2.13). Catalysed by fructose-bisphosphate aldolase, class I: AMC79_CH03668.
- D-Ribose 5-phosphate <=> 5-Phospho-alpha-D-ribose 1-diphosphate. ATP + D-Ribose 5-phosphate <=> AMP + 5-Phospho-alpha-D-ribose 1-diphosphate (R01049, EC 2.7.6.1). Catalysed by ribose-phosphate pyrophosphokinase: prs (AMC79_CH03182).
- 2-Dehydro-3-deoxy-D-gluconate => 2-Dehydro-3-deoxy-6-phospho-D-gluconate. ATP + 2-Dehydro-3-deoxy-D-gluconate <=> ADP + 2-Dehydro-3-deoxy-6-phospho-D-gluconate (R01541, EC 2.7.1.45). Catalysed by 2-dehydro-3-deoxygluconokinase: kdgK (AMC79_CH03262).
- D-Xylulose 5-phosphate => D-Glyceraldehyde 3-phosphate. D-Xylulose 5-phosphate + Orthophosphate <=> Acetyl phosphate + D-Glyceraldehyde 3-phosphate + H2O (R01621, EC 4.1.2.9). Catalysed by xylulose-5-phosphate/fructose-6-phosphate phosphoketolase: AMC79_CH03601.
- D-Fructose 6-phosphate <=> D-Fructose 1,6-bisphosphate. Diphosphate + D-Fructose 6-phosphate <=> Orthophosphate + D-Fructose 1,6-bisphosphate (R00764, EC 2.7.1.90). Catalysed by diphosphate-dependent phosphofructokinase: AMC79_CH03026.
- alpha-D-Glucose 6-phosphate <=> beta-D-Fructose 6-phosphate (R02740, EC 5.3.1.9). Catalysed by glucose-6-phosphate isomerase: pgi.
- D-Gluconic acid => 6-Phospho-D-gluconate. ATP + D-Gluconic acid <=> ADP + 6-Phospho-D-gluconate (R01737, EC 2.7.1.12). Catalysed by gluconokinase: idnK-1 (AMC79_CH00784), idnK-2 (AMC79_PA00244).
- D-Glycerate => 2-Phospho-D-glycerate. D-Glycerate + ATP <=> 2-Phospho-D-glycerate + ADP (R08572, EC 2.7.1.165). Catalysed by glycerate 2-kinase: ttuD (AMC79_CH01925).
- D-Glucono-1,5-lactone => D-Gluconic acid. D-Glucono-1,5-lactone + H2O <=> D-Gluconic acid (R01519, EC 3.1.1.17). Catalysed by gluconolactonase: AMC79_PA00239, AMC79_CH03908, AMC79_PA00151.
- D-Ribose <=> D-Ribose 5-phosphate. ATP + D-Ribose <=> ADP + D-Ribose 5-phosphate (R01051, EC 2.7.1.15). Catalysed by ribokinase: rbsK (AMC79_CH00452), AMC79_PA00197.
- alpha-D-Ribose 1-phosphate <=> D-Ribose 5-phosphate (R01057, EC 5.4.2.2, 5.4.2.7). Catalysed by phosphoglucomutase: pgm (AMC79_CH03778); phosphopentomutase: deoB (AMC79_CH00248).
- 2-Deoxy-D-ribose 1-phosphate <=> 2-Deoxy-D-ribose 5-phosphate (R02749, EC 5.4.2.7). Catalysed by phosphopentomutase: deoB.
- 2-Deoxy-D-ribose 5-phosphate <=> D-Glyceraldehyde 3-phosphate. 2-Deoxy-D-ribose 5-phosphate <=> D-Glyceraldehyde 3-phosphate + Acetaldehyde (R01066, EC 4.1.2.4). Catalysed by deoxyribose-phosphate aldolase: deoC (AMC79_CH00243).
- Deoxyribose <=> 2-Deoxy-D-ribose 5-phosphate. 2-Deoxy-D-ribose 5-phosphate + ADP <=> Deoxyribose + ATP (R02750, EC 2.7.1.15). Catalysed by ribokinase: rbsK, AMC79_PA00197.
- D-Glucose => D-Glucono-1,5-lactone. D-Glucose + Ubiquinone <=> D-Glucono-1,5-lactone + Ubiquinol (R06620, EC 1.1.5.2). Catalysed by quinoprotein glucose dehydrogenase: gcd (AMC79_CH01268).
- D-Ribose 1,5-bisphosphate => 5-Phospho-alpha-D-ribose 1-diphosphate. D-Ribose 1,5-bisphosphate + ATP <=> 5-Phospho-alpha-D-ribose 1-diphosphate + ADP (R06836, EC 2.7.4.23). Catalysed by ribose 1,5-bisphosphokinase: phnN (AMC79_CH00203).

## Modules complete in this genome
- Glucuronate degradation, glucuronate => pyruvate + glyceraldehyde-3P (M00061)
- Pentose phosphate pathway (Pentose phosphate cycle) (M00004)
- PRPP biosynthesis, ribose-5P => PRPP (M00005)
- Pentose phosphate pathway, oxidative phase, glucose-6P => ribulose-5P (M00006)
- Pentose phosphate pathway, non-oxidative phase, fructose-6P => ribose-5P (M00007)
- Entner-Doudoroff pathway, glucose-6P => glyceraldehyde-3P + pyruvate (M00008)
